Pathway: Glyoxylate and dicarboxylate metabolism - Xylanimonas allomyrinae
KEGG pathway xyl00630
Organism: Xylanimonas allomyrinae (Prokaryotes > Bacteria > Actinomycetota > Xylanimonas)
The steps and any description are KEGG's general ones. This genome's genes are matched to them by orthology.
Class: Metabolism > Carbohydrate metabolism

Glyoxylate cycle (module M00012, complete in this genome):
1. Acetyl-CoA + Oxaloacetate <=> Citrate. Citrate + CoA <=> Acetyl-CoA + H2O + Oxaloacetate (R00351, EC 2.3.3.1, 2.3.3.5). Catalysed by citrate synthase: ET495_00500; 2-methylcitrate synthase: ET495_08565.
2. Citrate <=> cis-Aconitate. Citrate <=> cis-Aconitate + H2O (R01325, EC 4.2.1.3). Catalysed by aconitate hydratase A / 2-methylisocitrate dehydratase: ET495_05800.
3. cis-Aconitate <=> Isocitrate. Isocitrate <=> cis-Aconitate + H2O (R01900, EC 4.2.1.3). Catalysed by aconitate hydratase A / 2-methylisocitrate dehydratase: ET495_05800.
4. Isocitrate => Glyoxylate. Isocitrate <=> Succinate + Glyoxylate (R00479, EC 4.1.3.1). Catalysed by isocitrate/methylisocitrate lyase: aceA (ET495_09515).
5. Acetyl-CoA + Glyoxylate <=> (S)-Malate. (S)-Malate + CoA <=> Acetyl-CoA + H2O + Glyoxylate (R00472, EC 2.3.3.9). Catalysed by malate synthase: aceB (ET495_07830), aceB (ET495_09520).
6. (S)-Malate <=> Oxaloacetate. (S)-Malate + NAD+ <=> Oxaloacetate + NADH + H+ (R00342, EC 1.1.1.37). Catalysed by malate dehydrogenase: ET495_16350.

Further reactions:
- Acetyl-CoA => Acetoacetyl-CoA. 2 Acetyl-CoA <=> CoA + Acetoacetyl-CoA (R00238, EC 2.3.1.9). Catalysed by acetyl-CoA C-acetyltransferase: ET495_04245, ET495_11570.
- Propanoyl-CoA => (S)-Methylmalonyl-CoA. ATP + Propanoyl-CoA + HCO3- <=> ADP + Orthophosphate + (S)-Methylmalonyl-CoA (R01859, EC 6.4.1.3). Catalysed by acetyl-CoA/propionyl-CoA/long-chain acyl-CoA carboxylase, biotin carboxylase, biotin carboxyl carrier protein: ET495_00735; propionyl-CoA/long-chain acyl-CoA carboxylase carboxyl transferase subunit: ET495_00765.
- 2-Phosphoglycolate => Glycolate. 2-Phosphoglycolate + H2O <=> Glycolate + Orthophosphate (R01334, EC 3.1.3.18). Catalysed by phosphoglycolate phosphatase: ET495_14835.
- Glycine => L-Serine. 5,10-Methylenetetrahydrofolate + Glycine + H2O <=> Tetrahydrofolate + L-Serine (R00945, EC 2.1.2.1). Catalysed by glycine hydroxymethyltransferase: ET495_16415.
- Glycine => Ammonia. Glycine + Tetrahydrofolate + NAD+ <=> 5,10-Methylenetetrahydrofolate + Ammonia + CO2 + NADH + H+ (R01221, EC 1.4.1.27). Catalysed by dihydrolipoyl dehydrogenase: lpdA (ET495_07590); glycine cleavage system T protein (aminomethyltransferase): gcvT (ET495_13255); glycine cleavage system H protein: gcvH (ET495_13260).
- 2-Oxoglutarate + Glyoxylate => 2-Hydroxy-3-oxoadipate. 2-Hydroxy-3-oxoadipate + CO2 <=> 2-Oxoglutarate + Glyoxylate (R00474, EC 2.2.1.5). Catalysed by multifunctional 2-oxoglutarate metabolism enzyme: ET495_08605.
- L-Glutamate => L-Glutamine. ATP + L-Glutamate + Ammonia <=> ADP + Orthophosphate + L-Glutamine (R00253, EC 6.3.1.2). Catalysed by glutamine synthetase: ET495_06475.
- D-Glycerate => 2-Phospho-D-glycerate. D-Glycerate + ATP <=> 2-Phospho-D-glycerate + ADP (R08572, EC 2.7.1.165). Catalysed by glycerate 2-kinase: ET495_09425.
- Acetate => Acetyl-CoA. ATP + Acetate + CoA <=> AMP + Diphosphate + Acetyl-CoA (R00235, EC 6.2.1.1). Catalysed by acetyl-CoA synthetase: acs (ET495_14605), acs (ET495_16280).
- 4-Hydroxy-2-oxoglutarate <=> Pyruvate + Glyoxylate (R00470, EC 4.1.3.42). Catalysed by 2-dehydro-3-deoxyphosphogluconate aldolase / (4S)-4-hydroxy-2-oxoglutarate aldolase: eda (ET495_09600).
- N-Formylderivatives => Formate. 10-Formyltetrahydrofolate + H2O <=> Formate + Tetrahydrofolate (R00944, EC 3.5.1.10). Catalysed by formyltetrahydrofolate deformylase: purU (ET495_16370).
- Ethylene glycol <=> Glycolaldehyde. Ethylene glycol + NAD+ <=> Glycolaldehyde + NADH + H+ (R01781, EC 1.1.1.77). Catalysed by lactaldehyde reductase: ET495_16740.

Compounds on the reference map, across all species:
Oxygen; CO2; Ammonia; Pyruvate; Acetyl-CoA; L-Glutamate; 2-Oxoglutarate; Hydrogen peroxide; Acetate; Oxaloacetate; Glycine; Succinate; Glyoxylate; L-Aspartate; Formate; L-Glutamine; L-Serine; Succinyl-CoA; Propanoyl-CoA; Glycerone phosphate; Butanoyl-CoA; (S)-Malate; Citrate; Glycolate; Hydroxypyruvate; 3-Phospho-D-glycerate; Oxalate; D-Glycerate; Glycolaldehyde; Isocitrate; Oxalyl-CoA; Acetoacetyl-CoA; cis-Aconitate; meso-Tartaric acid; 2-Phospho-D-glycerate; (S)-Methylmalonyl-CoA; Formyl-CoA; Crotonoyl-CoA; Pentanoyl-CoA; (R,R)-Tartaric acid; Dihydroxyfumarate; 2-Phosphoglycolate; 4-Hydroxy-2-oxoglutarate; 2-Hydroxy-3-oxopropanoate; D-Ribulose 1,5-bisphosphate; (R)-Methylmalonyl-CoA; Ethylene glycol; Mesaconate; 3-Ethylmalate; 3-Oxalomalate; 3-Propylmalate; Formyl phosphate; 2-Hydroxy-3-oxoadipate; 2-Hydroxy-3-oxosuccinate; trans-2,3-Epoxysuccinate; (R)-3-Hydroxybutanoyl-CoA; L-threo-3-Methylaspartate; L-Malyl-CoA; Iminoaspartate; L-erythro-3-Methylmalyl-CoA; 2-Methylfumaryl-CoA; N-Formylderivatives; (2S)-Ethylmalonyl-CoA; (2S)-Methylsuccinyl-CoA; D-erythro-3-Hydroxyaspartate; (2R)-Ethylmalonyl-CoA; D-Ribulose 1-phosphate

Modules complete in this genome:
- Glyoxylate cycle (M00012)

Related pathways:
- Glycolysis / Gluconeogenesis; Citrate cycle (TCA cycle); Pentose phosphate pathway; Ascorbate and aldarate metabolism; Fatty acid degradation; Purine metabolism; Alanine, aspartate and glutamate metabolism; Glycine, serine and threonine metabolism; Cysteine and methionine metabolism; Pyruvate metabolism; Carbon fixation by Calvin cycle; Vitamin B6 metabolism; Nitrogen metabolism
